A KEGG organism pathway
Organism: Aneurinibacillus sp. XH2 (Prokaryotes > Bacteria > Bacilli > Aneurinibacillus)
Projected from a reference pathway through KEGG orthologs, so not all of it need apply to this organism.

## Genes
- ACH33_01765: hypothetical protein [K02851; EC 2.7.8.33, 2.7.8.35]

Name of this pathway: O-Antigen repeat unit biosynthesis - Aneurinibacillus sp. XH2
KEGG pathway anx00542
Class: Metabolism > Glycan biosynthesis and metabolism

O-antigen is a repetitive glycan polymer synthesized as the most variable part in the lipopolysaccharide (LPS) biosynthesis (map00541). Structural diversity of O-antigen repeat units results from genetic diversity as summarized here for completely sequenced Escherichia coli genomes, many of which are for pathogenic strains.
